One subsystem of AGORA2 Borkfalkia ceftriaxoniphila HDS1380, a genome-scale metabolic model of Borkfalkia ceftriaxoniphila HDS1380, version 2.01: 5 reactions and 6 genes.

1. L,L-diaminopimelate aminotransferase, EC 2.6.1.83
   LL-2,6-Diaminoheptanedioate + 2-Oxoglutarate <-> L-glutamate + Water + proton + 2,3,4,5-Tetrahydrodipicolinate  (cytosol)
   Genes: Candidatus_Borkfalki_ceftriaxoniphila_HDS1380.RAST.CDS.1946

2. diaminopimelate epimerase, EC 5.1.1.7
   LL-2,6-Diaminoheptanedioate <-> meso-2,6-Diaminoheptanedioate  (cytosol)
   Genes: Candidatus_Borkfalki_ceftriaxoniphila_HDS1380.RAST.CDS.1947

3. diaminopimelate decarboxylase, EC 4.1.1.20
   meso-2,6-Diaminoheptanedioate + proton -> Carbon dioxide + L-lysine  (cytosol)
   Genes: Candidatus_Borkfalki_ceftriaxoniphila_HDS1380.RAST.CDS.2194 or Candidatus_Borkfalki_ceftriaxoniphila_HDS1380.RAST.CDS.2319

4. lysine decarboxylase, EC 4.1.1.18
   proton + L-lysine -> 1,5-Diaminopentane + Carbon dioxide  (cytosol)
   Genes: Candidatus_Borkfalki_ceftriaxoniphila_HDS1380.RAST.CDS.1058 or Candidatus_Borkfalki_ceftriaxoniphila_HDS1380.RAST.CDS.907

5. L-2-Amino-6-oxopimelate conversion to 2,3,4,5-Tetrahydrodipicolinate (spontaneous)
   L-2-Amino-6-oxopimelate -> Water + proton + 2,3,4,5-Tetrahydrodipicolinate  (cytosol)

Genes: Candidatus_Borkfalki_ceftriaxoniphila_HDS1380.RAST.CDS.1946, Candidatus_Borkfalki_ceftriaxoniphila_HDS1380.RAST.CDS.2194, Candidatus_Borkfalki_ceftriaxoniphila_HDS1380.RAST.CDS.2319, Candidatus_Borkfalki_ceftriaxoniphila_HDS1380.RAST.CDS.1947, Candidatus_Borkfalki_ceftriaxoniphila_HDS1380.RAST.CDS.1058, Candidatus_Borkfalki_ceftriaxoniphila_HDS1380.RAST.CDS.907

Subsystem: Lysine metabolism